Purine synthesis in Corynebacterium durum F0235
Subsystem of AGORA2 Corynebacterium durum F0235, a genome-scale metabolic model of Corynebacterium durum F0235, version 2.01. It holds 12 reactions and 14 genes.

- N6-(1,2-Dicarboxyethyl)-AMP <=> AMP + Fumarate in the cytosol. adenylsuccinate lyase (EC 4.3.2.2), encoded by 1035195.3.peg.2349.
- (S)-2-[5-Amino-1-(5-phospho-D-ribosyl)imidazole-4-carboxamido]succinate <=> 5-Amino-1-(5-Phospho-D-ribosyl)imidazole-4-carboxamide + Fumarate in the cytosol. adenylosuccinate lyase (EC 4.3.2.2), encoded by 1035195.3.peg.2349.
- 10-Formyltetrahydrofolate + 5-Amino-1-(5-Phospho-D-ribosyl)imidazole-4-carboxamide <=> 5-Formamido-1-(5-phospho-D-ribosyl)imidazole-4-carboxamide + 5,6,7,8-Tetrahydrofolate in the cytosol. Phosphoribosylaminoimidazolecarboxamide Formyltransferase (EC 2.1.2.3), encoded by 1035195.3.851_12.peg.
- H2O + IMP <=> 5-Formamido-1-(5-phospho-D-ribosyl)imidazole-4-carboxamide in the cytosol. IMP Cyclohydrolase (EC 2.1.2.3, 3.5.4.10), encoded by 1035195.3.851_12.peg.
- L-glutamine + H2O + 5-Phospho-alpha-D-ribose 1-diphosphate => L-glutamate + Diphosphate + 5-Phospho-beta-D-ribosylamine in the cytosol. Glutamine Phosphoribosyldiphosphate Amidotransferase (EC 2.4.2.14), encoded by 1035195.3.2385.peg.
- ATP + Glycine + 5-Phospho-beta-D-ribosylamine => ADP + N1-(5-Phospho-D-ribosyl)glycinamide + H+ + phosphate in the cytosol. phosphoribosylglycinamide synthetase (EC 6.3.4.13), encoded by 1035195.3.2345.peg.
- 10-Formyltetrahydrofolate + N1-(5-Phospho-D-ribosyl)glycinamide => N2-Formyl-N1-(5-phospho-D-ribosyl)glycinamide + H+ + 5,6,7,8-Tetrahydrofolate in the cytosol. phosphoribosylglycinamide formyltransferase, irreversible (EC 2.1.2.2), encoded by 1035195.3.2255_4.peg or 1035195.3.852_3.peg.
- ATP + N2-Formyl-N1-(5-phospho-D-ribosyl)glycinamide + L-glutamine + H2O => ADP + 2-(Formamido)-N1-(5-phospho-D-ribosyl)acetamidine + L-glutamate + H+ + phosphate in the cytosol. Phosphoribosylformylglycinamidine Synthase (EC 6.3.5.3), encoded by 1035195.3.2376_7.peg or 1035195.3.2377_6.peg or 1035195.3.2378_5.peg.
- ATP + 2-(Formamido)-N1-(5-phospho-D-ribosyl)acetamidine => ADP + 5-amino-1-(5-phospho-D-ribosyl)imidazole + 2 H+ + phosphate in the cytosol. phosphoribosylaminoimidazole synthase (EC 6.3.3.1), encoded by 1035195.3.2386_8.peg.
- 5-amino-1-(5-phospho-D-ribosyl)imidazole + ATP + Bicarbonate => 5-amino-1-(5-phospho-D-ribosyl)imidazole-4-carboxylate + ADP + H+ + phosphate in the cytosol. Phosphoribosylaminoimidazole carboxylase (EC 4.1.1.21), encoded by 1035195.3.2452_22.peg or 1035195.3.2453_9.peg.
- 5-amino-1-(5-phospho-D-ribosyl)imidazole-4-carboxylate + L-aspartate + ATP => (S)-2-[5-Amino-1-(5-phospho-D-ribosyl)imidazole-4-carboxamido]succinate + ADP + H+ + phosphate in the cytosol. phosphoribosylaminoimidazolesuccinocarboxamide synthase (EC 6.3.2.6), encoded by 1035195.3.2350_10.peg.
- ATP + Formate + N1-(5-Phospho-D-ribosyl)glycinamide => ADP + N2-Formyl-N1-(5-phospho-D-ribosyl)glycinamide + H+ + phosphate in the cytosol. GAR transformylase-T (EC 2.1.2.-), encoded by g.29106.CDS.2390.

Genes: 1035195.3.peg.2349, 1035195.3.851_12.peg, 1035195.3.2452_22.peg, 1035195.3.2453_9.peg, 1035195.3.2255_4.peg, 1035195.3.852_3.peg, g.29106.CDS.2390, 1035195.3.2385.peg, 1035195.3.2345.peg, 1035195.3.2386_8.peg, 1035195.3.2350_10.peg, 1035195.3.2376_7.peg, 1035195.3.2377_6.peg, 1035195.3.2378_5.peg